Regulon: Cc05_g00300 targets
Species: Coffea canephora
Database: PlantRegMap
Method: promoter scan with the factor's binding motif, no further support

Genes with the motif in their promoter (629):
Cc11_g14740, Cc07_g04460, Cc10_g11940, Cc06_g09390, Cc06_g02680, Cc02_g13510, Cc02_g30500, Cc11_g03430, Cc10_g09050, Cc00_g11730, Cc01_g12470, Cc03_g13610, Cc00_g29020, Cc01_g14420, Cc11_g14610, Cc03_g07100, Cc06_g05490, Cc07_g04830, Cc10_g04810, Cc09_g00330, Cc03_g08900, Cc02_g30910, Cc10_g07340, Cc00_g21500, Cc00_g21830,
Cc00_g18570, Cc10_g03140, Cc05_g14360, Cc02_g02860, Cc00_g10680, Cc06_g05780, Cc00_g09880, Cc08_g14570, Cc07_g01340, Cc02_g22220, Cc02_g30940, Cc05_g10130, Cc01_g09990, Cc02_g25790, Cc08_g08510, Cc02_g02410, Cc09_g10050, Cc05_g02010, Cc09_g02330, Cc00_g24560, Cc00_g09390, Cc10_g12160, Cc04_g07410, Cc06_g14670, Cc02_g19010,
Cc07_g13440, Cc04_g13420, Cc04_g15580, Cc05_g16420, Cc02_g06960, Cc07_g06000, Cc02_g34510, Cc03_g09160, Cc00_g04040, Cc08_g08390, Cc02_g01490, Cc11_g12190, Cc07_g11860, Cc10_g02510, Cc11_g04680, Cc02_g06060, Cc02_g03570, Cc00_g11120, Cc02_g15630, Cc04_g13450, Cc02_g05790, Cc09_g01060, Cc07_g13770, Cc01_g18280, Cc00_g11580,
Cc02_g26850, Cc02_g02830, Cc05_g06880, Cc02_g13700, Cc06_g03720, Cc04_g03250, Cc02_g07340, Cc08_g05810, Cc01_g13340, Cc00_g19480, Cc03_g16190, Cc00_g10590, Cc11_g16390, Cc06_g22480, Cc05_g12770, Cc06_g01570, Cc04_g03460, Cc05_g11190, Cc05_g02640, Cc10_g11290, Cc01_g06590, Cc04_g12600, Cc07_g15230, Cc01_g07770, Cc03_g05280,
Cc01_g13760, Cc10_g03810, Cc02_g34090, Cc07_g08620, Cc11_g17220, Cc06_g11300, Cc04_g04420, Cc06_g14870, Cc05_g00560, Cc04_g14060, Cc10_g16280, Cc07_g15430, Cc11_g12280, Cc06_g01080, Cc05_g07740, Cc11_g16870, Cc00_g12730, Cc07_g16340, Cc07_g04850, Cc00_g29300, Cc10_g11980, Cc03_g02610, Cc01_g01980, Cc00_g06790, Cc06_g12600,
Cc02_g03140, Cc03_g02850, Cc07_g18600, Cc00_g31100, Cc11_g04730, Cc10_g01520, Cc04_g11730, Cc07_g19930, Cc00_g09660, Cc07_g19490, Cc04_g12050, Cc02_g01700, Cc09_g03990, Cc02_g12200, Cc06_g07090, Cc00_g08000, Cc02_g22760, Cc00_g07310, Cc02_g07500, Cc09_g01620, Cc11_g06370, Cc06_g23270, Cc00_g19500, Cc07_g06880, Cc08_g11480,
Cc02_g24320, Cc03_g05270, Cc00_g19810, Cc09_g07810, Cc00_g15710, Cc11_g02610, Cc05_g04470, Cc04_g12840, Cc08_g09940, Cc06_g15020, Cc02_g21560, Cc00_g08790, Cc06_g20070, Cc01_g13520, Cc07_g12830, Cc06_g03110, Cc02_g07430, Cc00_g34710, Cc06_g21170, Cc11_g03850, Cc00_g12470, Cc11_g00640, Cc10_g02960, Cc04_g02580, Cc07_g11120,
Cc09_g10610, Cc05_g09880, Cc02_g07720, Cc10_g15130, Cc02_g31210, Cc07_g02670, Cc03_g07660, Cc02_g31670, Cc00_g19430, Cc04_g14020, Cc07_g12030, Cc00_g24270, Cc06_g22450, Cc10_g06510, Cc01_g18370, Cc02_g32230, Cc00_g13140, Cc07_g15770, Cc10_g00790, Cc03_g04260, Cc10_g08800, Cc08_g03960, Cc02_g18160, Cc02_g04330, Cc08_g04720,
Cc06_g13510, Cc00_g01990, Cc00_g15840, Cc11_g14840, Cc04_g07020, Cc06_g11360, Cc01_g20790, Cc02_g19170, Cc11_g11670, Cc05_g12140, Cc05_g10370, Cc08_g05930, Cc10_g00760, Cc10_g03110, Cc06_g00620, Cc00_g06710, Cc04_g10090, Cc07_g10980, Cc07_g18370, Cc05_g10040, Cc00_g03090, Cc00_g35060, Cc00_g26170, Cc11_g14030, Cc06_g00310,
Cc06_g15660, Cc07_g00110, Cc00_g35160, Cc02_g00190, Cc07_g19080, Cc04_g04660, Cc04_g15080, Cc10_g07280, Cc00_g03050, Cc07_g14820, Cc10_g01500, Cc00_g01450, Cc02_g09660, Cc00_g17900, Cc04_g06570, Cc09_g09270, Cc00_g29890, Cc11_g07320, Cc06_g22420, Cc08_g06970, Cc02_g33930, Cc08_g17060, Cc00_g06540, Cc02_g23480, Cc03_g05890,
Cc02_g02050, Cc08_g12110, Cc03_g04860, Cc06_g10740, Cc01_g06730, Cc00_g18590, Cc02_g38860, Cc03_g15430, Cc02_g02040, Cc01_g01960, Cc10_g05530, Cc02_g15910, Cc07_g14450, Cc02_g34080, Cc00_g13340, Cc00_g09900, Cc02_g07390, Cc07_g03620, Cc09_g03070, Cc05_g07930, Cc01_g14160, Cc00_g14590, Cc07_g12120, Cc08_g14800, Cc01_g18800,
Cc02_g03180, Cc02_g05940, Cc02_g10180, Cc02_g05590, Cc02_g07610, Cc11_g11400, Cc07_g04470, Cc00_g03670, Cc02_g19790, Cc06_g05790, Cc01_g14470, Cc00_g19150, Cc01_g09730, Cc11_g00910, Cc00_g07710, Cc05_g12510, Cc02_g10970, Cc08_g13210, Cc01_g18840, Cc10_g05110, Cc02_g16370, Cc07_g21200, Cc11_g16000, Cc04_g16870, Cc06_g23660,
Cc02_g12440, Cc02_g39150, Cc11_g16550, Cc02_g12430, Cc03_g09450, Cc06_g01090, Cc06_g06570, Cc05_g02890, Cc00_g06570, Cc06_g05400, Cc03_g08480, Cc02_g05950, Cc02_g03000, Cc08_g08260, Cc07_g16990, Cc02_g18110, Cc09_g01760, Cc07_g13540, Cc08_g05230, Cc03_g12640, Cc08_g09030, Cc03_g03780, Cc01_g19090, Cc00_g31030, Cc01_g18390,
Cc07_g15380, Cc01_g07960, Cc01_g12950, Cc02_g07230, Cc01_g17710, Cc04_g07430, Cc01_g05690, Cc10_g00640, Cc10_g06090, Cc03_g12630, Cc10_g03560, Cc02_g08670, Cc02_g34360, Cc00_g01500, Cc05_g14170, Cc11_g12710, Cc08_g13200, Cc01_g03860, Cc07_g13800, Cc00_g32650, Cc02_g23840, Cc07_g16420, Cc06_g08390, Cc01_g09680, Cc06_g13070,
Cc03_g02120, Cc06_g02750, Cc09_g09710, Cc07_g13720, Cc03_g10270, Cc11_g04330, Cc05_g12930, Cc05_g12500, Cc05_g13020, Cc09_g05810, Cc05_g04840, Cc05_g08240, Cc01_g09760, Cc04_g06470, Cc02_g23380, Cc01_g14620, Cc09_g06700, Cc10_g07790, Cc00_g28260, Cc05_g05220, Cc06_g20940, Cc00_g05210, Cc10_g12630, Cc03_g14560, Cc11_g00200,
Cc02_g28990, Cc07_g08000, Cc07_g13670, Cc00_g34220, Cc01_g12510, Cc02_g07660, Cc00_g33850, Cc06_g17570, Cc05_g15930, Cc00_g20010, Cc00_g06040, Cc01_g20810, Cc02_g31130, Cc11_g17120, Cc01_g21230, Cc05_g02250, Cc04_g14330, Cc11_g11370, Cc08_g04600, Cc00_g29400, Cc07_g14700, Cc07_g08580, Cc01_g04570, Cc04_g00070, Cc02_g21620,
Cc06_g18420, Cc06_g07160, Cc04_g03980, Cc04_g03240, Cc10_g12200, Cc08_g10070, Cc07_g04270, Cc06_g00830, Cc05_g01670, Cc05_g14080, Cc01_g08760, Cc02_g18470, Cc02_g21870, Cc04_g16250, Cc08_g11560, Cc11_g01680, Cc05_g08410, Cc00_g03010, Cc02_g15220, Cc02_g17100, Cc00_g19910, Cc10_g08960, Cc10_g13380, Cc11_g16610, Cc10_g01650,
Cc00_g22420, Cc05_g05040, Cc11_g00360, Cc00_g21160, Cc02_g24830, Cc01_g14680, Cc00_g31670, Cc04_g03290, Cc11_g06500, Cc06_g04670, Cc10_g00800, Cc06_g17490, Cc03_g01000, Cc05_g14500, Cc02_g31690, Cc09_g05210, Cc06_g08450, Cc07_g05810, Cc11_g03020, Cc07_g13950, Cc06_g11680, Cc00_g29630, Cc10_g16210, Cc09_g05410, Cc07_g09680,
Cc03_g13630, Cc02_g12380, Cc05_g06750, Cc04_g14340, Cc06_g20060, Cc00_g33350, Cc01_g12500, Cc03_g02210, Cc00_g21760, Cc05_g14460, Cc04_g14680, Cc03_g06780, Cc06_g21270, Cc11_g01900, Cc04_g06740, Cc04_g11540, Cc08_g09240, Cc00_g07460, Cc11_g14210, Cc09_g06980, Cc04_g04750, Cc01_g05180, Cc00_g34290, Cc01_g05320, Cc08_g16630,
Cc00_g04170, Cc06_g04360, Cc02_g06740, Cc06_g16480, Cc10_g02380, Cc11_g15260, Cc00_g11430, Cc09_g09420, Cc07_g00660, Cc02_g08500, Cc11_g07130, Cc06_g23450, Cc07_g06990, Cc11_g00900, Cc06_g12310, Cc00_g15980, Cc05_g07000, Cc01_g08850, Cc10_g02400, Cc04_g11530, Cc10_g12030, Cc10_g14750, Cc11_g06510, Cc10_g06640, Cc04_g12060,
Cc01_g16530, Cc11_g03730, Cc08_g07990, Cc04_g13350, Cc07_g16030, Cc02_g27840, Cc04_g06600, Cc09_g08920, Cc10_g06310, Cc02_g05340, Cc00_g30980, Cc08_g14600, Cc08_g12200, Cc02_g37350, Cc00_g15790, Cc01_g07450, Cc10_g07210, Cc09_g01900, Cc02_g22520, Cc00_g01970, Cc04_g15850, Cc11_g03240, Cc07_g13310, Cc00_g02980, Cc07_g08830,
Cc04_g09860, Cc11_g09850, Cc01_g04740, Cc03_g10480, Cc10_g15510, Cc04_g02030, Cc02_g32360, Cc04_g13290, Cc08_g05130, Cc02_g01480, Cc08_g00590, Cc08_g07280, Cc06_g03460, Cc00_g02000, Cc07_g04600, Cc11_g09170, Cc05_g01880, Cc11_g14310, Cc04_g03720, Cc10_g11230, Cc10_g11410, Cc08_g06350, Cc00_g35740, Cc04_g04210, Cc00_g31640,
Cc01_g18950, Cc02_g14000, Cc06_g20240, Cc07_g05690, Cc02_g33500, Cc07_g12370, Cc06_g10110, Cc01_g20450, Cc10_g02200, Cc10_g01640, Cc03_g01300, Cc06_g07240, Cc06_g03970, Cc08_g08200, Cc05_g01710, Cc00_g15070, Cc04_g07390, Cc11_g02070, Cc01_g15130, Cc07_g04560, Cc08_g12330, Cc07_g20660, Cc08_g11770, Cc00_g22270, Cc05_g04540,
Cc07_g05130, Cc01_g02920, Cc00_g09230, Cc04_g04570, Cc05_g12220, Cc01_g00700, Cc07_g04190, Cc09_g06970, Cc04_g02610, Cc06_g17190, Cc06_g05580, Cc06_g07950, Cc02_g07560, Cc04_g05380, Cc01_g03170, Cc02_g31350, Cc03_g09570, Cc00_g02670, Cc07_g10230, Cc05_g07730, Cc07_g08400, Cc05_g05320, Cc06_g22150, Cc02_g23310, Cc02_g34280,
Cc11_g17070, Cc01_g09960, Cc03_g11310, Cc07_g10250, Cc07_g04750, Cc04_g05660, Cc04_g11290, Cc07_g04300, Cc02_g09470, Cc04_g03560, Cc03_g04300, Cc07_g12930, Cc00_g26390, Cc02_g11360, Cc00_g10070, Cc06_g03230, Cc01_g20830, Cc02_g01800, Cc01_g15400, Cc01_g00800, Cc06_g11160, Cc06_g18680, Cc02_g30380, Cc02_g06270, Cc02_g06310,
Cc02_g29540, Cc02_g14130, Cc01_g16320, Cc02_g26710
